Glutathione biosynthesis in Asticcacaulis biprosthecium C19

Class: Sulfur metabolism. Proteins placed by automatic annotation (unreviewed entries).

Sub-pathway: glutathione from L-cysteine and L-glutamate
Step 2 of 2: glutathione synthase (EC 6.3.2.3). Genes: gshB (ABI_04980, F4QK39)
  gamma-L-glutamyl-L-cysteine + glycine + ATP = glutathione + ADP + phosphate + H(+) [RHEA:13557]
